Carbohydrate-active enzymes of one genome, by CAZy family (locus or protein name [GenBank protein]).
Glycoside Hydrolases (GH) in 3 proteins; GlycosylTransferases (GT) in 14 proteins

GH1
  MJ1_0413 [BBL45576.1]
GH12
  MJ1_0386 (fragment) [BBL45550.1]
GH57
  MJ1_0084 [BBL45259.1]
GT2
  MJ1_0553 [BBL45705.1]
  MJ1_0352 [BBL45516.1]
  MJ1_0154 [BBL45328.1]
  MJ1_0268 [BBL45438.1]
  MJ1_0751 [BBL45891.1]
GT3
  MJ1_0087 [BBL45262.1]
GT4
  MJ1_0612 [BBL45759.1]
  MJ1_0083 [BBL45258.1]
  MJ1_0270 [BBL45440.1]
  MJ1_0266 [BBL45436.1]
GT35
  MJ1_0694 (fragment) [BBL45836.1]
GT66
  MJ1_0439 (fragment) [BBL45600.1]
GTnc
  MJ1_0267 [BBL45437.1]
  MJ1_0496 [BBL45650.1]

Together, these records describe Nanobdella aerobiophila MJ1.